Lipoprotein biosynthesis (diacylglyceryl transfer) in Micrococcus cohnii

Class: Protein modification. Proteins placed by automatic annotation (unreviewed entries).

Member: phosphatidylglycerol--prolipoprotein diacylglyceryl transferase (EC 2.5.1.145). Genes: lgt (HDA30_000679, A0A7W7GN36)
  L-cysteinyl-[prolipoprotein] + a 1,2-diacyl-sn-glycero-3-phospho-(1'-sn-glycerol) = an S-1,2-diacyl-sn-glyceryl-L-cysteinyl-[prolipoprotein] + sn-glycerol 1-phosphate + H(+) [RHEA:56712]
